Organism: Parafrankia irregularis. Proteins placed by automatic annotation (unreviewed entries).

Sub-pathway: (S)-tetrahydrodipicolinate from L-aspartate
Step 1 of 4: aspartate kinase (EC 2.7.2.4). Genes: Ga0074812_14048 (A0A0S4R0R1)
  L-aspartate + ATP = 4-phospho-L-aspartate + ADP [RHEA:23776]
Step 2 of 4: aspartate-semialdehyde dehydrogenase (EC 1.2.1.11). Genes: asd (Ga0074812_14049, A0A0S4QY52)
  L-aspartate 4-semialdehyde + phosphate + NADP(+) = 4-phospho-L-aspartate + NADPH + H(+) [RHEA:24284]
Step 3 of 4: 4-hydroxy-tetrahydrodipicolinate synthase (EC 4.3.3.7). Genes: dapA (Ga0074812_105282, A0A0S4QK07)
  L-aspartate 4-semialdehyde + pyruvate = (2S,4S)-4-hydroxy-2,3,4,5-tetrahydrodipicolinate + H2O + H(+) [RHEA:34171]
Step 4 of 4: 4-hydroxy-tetrahydrodipicolinate reductase (EC 1.17.1.8). Genes: dapB (Ga0074812_105291, A0A0S4QJA3)
  (S)-2,3,4,5-tetrahydrodipicolinate + NAD(+) + H2O = (2S,4S)-4-hydroxy-2,3,4,5-tetrahydrodipicolinate + NADH + H(+) [RHEA:35323]
  (S)-2,3,4,5-tetrahydrodipicolinate + NADP(+) + H2O = (2S,4S)-4-hydroxy-2,3,4,5-tetrahydrodipicolinate + NADPH + H(+) [RHEA:35331]

Sub-pathway: DL-2,6-diaminopimelate from LL-2,6-diaminopimelate
Step 1 of 1: diaminopimelate epimerase (EC 5.1.1.7). Genes: dapF (Ga0074812_105253, A0A0S4QJ81)
  (2S,6S)-2,6-diaminopimelate = meso-2,6-diaminopimelate [RHEA:15393]

Sub-pathway: L-lysine from DL-2,6-diaminopimelate
Step 1 of 1: diaminopimelate decarboxylase (EC 4.1.1.20). Genes: lysA (Ga0074812_14434, A0A0S4QYF4)
  meso-2,6-diaminopimelate + H(+) = L-lysine + CO2 [RHEA:15101]

Pathway: L-lysine biosynthesis via DAP pathway (amino-acid biosynthesis) in Parafrankia irregularis.
